# Solute transport > channels > MIP family > Nodulin-26-like intrinsic protein (NIP)

Organism: Carica papaya
Source: MapMan bin assignment (PLAZA 5.0)

Genes assigned to this bin (7):
- Cpa.g.c28186.2
- Cpa.g.sc10.91
- Cpa.g.sc124.12
- Cpa.g.sc140.52
- Cpa.g.sc147.2
- Cpa.g.sc37.127
- Cpa.g.sc65.137

Identifier: 24.3.1.1
Parent bin: Solute transport > channels > MIP family
